EMBL GEMs Myxococcus fulvus HW 1: Aromatic Compounds Degradation, Toluene Pathway
Organism: Myxococcus fulvus HW 1
5 reactions and 3 genes.
The model file names no subsystems; reactions are grouped by the subsystem or pathway that their identifiers have in BiGG, VMH, KEGG or MetaCyc, so a group may be only a fragment of its pathway.

1. Catechol 2 3 dioxygenase (CAT23DOX), EC 1.13.11.2
   O2 + Catechol => 2-Hydroxymuconate semialdehyde  (cytosol)

2. 2 Hydroxymuconate semialdehyde (HMSD), EC 1.2.1.85
   H2O + NAD+ + 2-Hydroxymuconate semialdehyde => 3 H+ + NADH + 2-Hydroxymuconate  (cytosol)
   Genes: WP_013935913.1

3. 4 oxalocrotonate tautomerase (4OT), EC 5.3.2.6
   2-Hydroxymuconate <=> 4-oxalocrotonate  (cytosol)

4. 4 oxalocrotonate decarboxylase (4OD)
   H+ + 4-oxalocrotonate => CO2 + 2-Oxopent-4-enoate  (cytosol)
   Genes: WP_013941997.1

5. 2 hydroxymuconic semi aldehyde (HMSH), EC 3.7.1.9
   H2O + 2-Hydroxymuconate semialdehyde => Formate + 2 H+ + 2-Oxopent-4-enoate  (cytosol)
   Genes: WP_013937040.1

Genes: WP_013941997.1, WP_013935913.1, WP_013937040.1